Malonyl-CoA biosynthesis in Noviluteimonas gilva

Class: Lipid metabolism. Proteins placed by automatic annotation (unreviewed entries).

Sub-pathway: malonyl-CoA from acetyl-CoA
Step 1 of 1: biotin carboxylase (EC 6.3.4.14). Genes: accC (GN331_01120, A0A7C9LKJ9)
  N(6)-biotinyl-L-lysyl-[protein] + hydrogencarbonate + ATP = N(6)-carboxybiotinyl-L-lysyl-[protein] + ADP + phosphate + H(+) [RHEA:13501]
Step 1 of 1: acetyl-CoA carboxytransferase (EC 2.1.3.15). Genes: accD (GN331_12640, A0A7C9HN77), accA (GN331_14050, A0A7C9LMV0)
  N(6)-carboxybiotinyl-L-lysyl-[protein] + acetyl-CoA = N(6)-biotinyl-L-lysyl-[protein] + malonyl-CoA [RHEA:54728]
